Organism: Nitrogeniibacter mangrovi. Proteins placed by automatic annotation (unreviewed entries).

Sub-pathway: L-valine from pyruvate
Step 1 of 4: acetolactate synthase (EC 2.2.1.6). Genes: G3580_06380 (A0A6C1B367), ilvB (G3580_11450, A0A6C1B3H6), ilvN (G3580_06375, A0A6C1B521), ilvN (G3580_11445, A0A6C1B5W8)
  2 pyruvate + H(+) = (2S)-2-acetolactate + CO2 [RHEA:25249]
Step 2 of 4: ketol-acid reductoisomerase (NADP(+)) (EC 1.1.1.86); ketol-acid reductoisomerase [NAD(P)(+)] (EC 1.1.1.383). Genes: ilvC (G3580_06370, A0A6C1B1R9)
  (2R)-2,3-dihydroxy-3-methylbutanoate + NADP(+) = (2S)-2-acetolactate + NADPH + H(+) [RHEA:22068]
  (2R,3R)-2,3-dihydroxy-3-methylpentanoate + NADP(+) = (S)-2-ethyl-2-hydroxy-3-oxobutanoate + NADPH + H(+) [RHEA:13493]
Step 3 of 4: dihydroxy-acid dehydratase (EC 4.2.1.9). Genes: ilvD (G3580_03875, A0A6C1AZV2)
  (2R)-2,3-dihydroxy-3-methylbutanoate = 3-methyl-2-oxobutanoate + H2O [RHEA:24809]
  (2R,3R)-2,3-dihydroxy-3-methylpentanoate = (S)-3-methyl-2-oxopentanoate + H2O [RHEA:27694]
Step 4 of 4: branched-chain-amino-acid transaminase (EC 2.6.1.42). Genes: ilvE (G3580_00205, A0A6C1AXV1)
  L-isoleucine + 2-oxoglutarate = (S)-3-methyl-2-oxopentanoate + L-glutamate [RHEA:24801]
  L-leucine + 2-oxoglutarate = 4-methyl-2-oxopentanoate + L-glutamate [RHEA:18321]
  L-valine + 2-oxoglutarate = 3-methyl-2-oxobutanoate + L-glutamate [RHEA:24813]
Step 4 of 4: branched-chain-amino-acid transaminase (EC 2.6.1.42). Genes: ilvE (G3580_12200, A0A6C1B7P0)
  L-isoleucine + 2-oxoglutarate = (S)-3-methyl-2-oxopentanoate + L-glutamate [RHEA:24801]
  L-valine + 2-oxoglutarate = 3-methyl-2-oxobutanoate + L-glutamate [RHEA:24813]
  L-leucine + 2-oxoglutarate = 4-methyl-2-oxopentanoate + L-glutamate [RHEA:18321]

Pathway: L-valine biosynthesis (amino-acid biosynthesis) in Nitrogeniibacter mangrovi.
